Peptidoglycan biosynthesis in Streptomyces roseirectus

Class: Cell wall biogenesis. Proteins placed by automatic annotation (unreviewed entries).

Member: D-alanine--D-alanine ligase (EC 6.3.2.4). Genes: ddl (IAG44_11215, A0A7H0IB00), vanA-Sc (IAG44_39585, A0A7H0IQ63)
  2 D-alanine + ATP = D-alanyl-D-alanine + ADP + phosphate + H(+) [RHEA:11224]
Member: UDP-N-acetylmuramate dehydrogenase (EC 1.3.1.98). Genes: murB (IAG44_16185, A0A7H0IDF6)
  UDP-N-acetyl-alpha-D-muramate + NADP(+) = UDP-N-acetyl-3-O-(1-carboxyvinyl)-alpha-D-glucosamine + NADPH + H(+) [RHEA:12248]
Member: UDP-N-acetylmuramoyl-L-alanine--D-glutamate ligase (EC 6.3.2.9). Genes: murD (IAG44_29770, A0A7H0IK99)
  UDP-N-acetyl-alpha-D-muramoyl-L-alanine + D-glutamate + ATP = UDP-N-acetyl-alpha-D-muramoyl-L-alanyl-D-glutamate + ADP + phosphate + H(+) [RHEA:16429]
Member: UDP-N-acetylglucosamine 1-carboxyvinyltransferase (EC 2.5.1.7). Genes: murA (IAG44_25355, A0A7H0II03)
  phosphoenolpyruvate + UDP-N-acetyl-alpha-D-glucosamine = UDP-N-acetyl-3-O-(1-carboxyvinyl)-alpha-D-glucosamine + phosphate [RHEA:18681]
Member: UDP-N-acetylmuramate--L-alanine ligase (EC 6.3.2.8). Genes: murC (IAG44_08935, A0A7H0I9U2)
  UDP-N-acetyl-alpha-D-muramate + L-alanine + ATP = UDP-N-acetyl-alpha-D-muramoyl-L-alanine + ADP + phosphate + H(+) [RHEA:23372]
Member: UDP-N-acetylmuramoyl-L-alanyl-D-glutamate--2,6-diaminopimelate ligase (EC 6.3.2.13). Genes: murE (IAG44_29755, A0A7H0IT74)
  UDP-N-acetyl-alpha-D-muramoyl-L-alanyl-D-glutamate + meso-2,6-diaminopimelate + ATP = UDP-N-acetyl-alpha-D-muramoyl-L-alanyl-gamma-D-glutamyl-meso-2,6-diaminopimelate + ADP + phosphate + H(+) [RHEA:23676]
Member: UDP-N-acetylmuramoyl-tripeptide--D-alanyl-D-alanine ligase (EC 6.3.2.10). Genes: murF (IAG44_29760, A0A7H0IK98), murF (IAG44_39595, A0A7H0IQ65)
  D-alanyl-D-alanine + UDP-N-acetyl-alpha-D-muramoyl-L-alanyl-gamma-D-glutamyl-meso-2,6-diaminopimelate + ATP = UDP-N-acetyl-alpha-D-muramoyl-L-alanyl-gamma-D-glutamyl-meso-2,6-diaminopimeloyl-D-alanyl-D-alanine + ADP + phosphate + H(+) [RHEA:28374]
Member: phospho-N-acetylmuramoyl-pentapeptide-transferase (EC 2.7.8.13). Genes: mraY (IAG44_29765, A0A7H0IT75)
  UDP-N-acetyl-alpha-D-muramoyl-L-alanyl-gamma-D-glutamyl-meso-2,6-diaminopimeloyl-D-alanyl-D-alanine + di-trans,octa-cis-undecaprenyl phosphate = di-trans,octa-cis-undecaprenyl diphospho-N-acetyl-alpha-D-muramoyl-L-alanyl-D-glutamyl-meso-2,6-diaminopimeloyl-D-alanyl-D-alanine + UMP [RHEA:28386]
Member: undecaprenyldiphospho-muramoylpentapeptide beta-N-acetylglucosaminyltransferase (EC 2.4.1.227). Genes: murG (IAG44_29780, A0A7H0IKA1)
  di-trans,octa-cis-undecaprenyl diphospho-N-acetyl-alpha-D-muramoyl-L-alanyl-D-glutamyl-meso-2,6-diaminopimeloyl-D-alanyl-D-alanine + UDP-N-acetyl-alpha-D-glucosamine = di-trans,octa-cis-undecaprenyl diphospho-[N-acetyl-alpha-D-glucosaminyl-(1->4)]-N-acetyl-alpha-D-muramoyl-L-alanyl-D-glutamyl-meso-2,6-diaminopimeloyl-D-alanyl-D-alanine + UDP + H(+) [RHEA:31227]
Member: lipid II isoglutaminyl synthase (glutamine-hydrolyzing) (EC 6.3.5.13); glutaminase (EC 3.5.1.2). Genes: gatD (IAG44_34360, A0A7H0IMM6)
  beta-D-GlcNAc-(1->4)-Mur2Ac(oyl-L-Ala-gamma-D-Glu-L-Lys-D-Ala-D-Ala)-di-trans,octa-cis-undecaprenyl diphosphate + L-glutamine + ATP + H2O = beta-D-GlcNAc-(1->4)-Mur2Ac(oyl-L-Ala-D-isoglutaminyl-L-Lys-D-Ala-D-Ala)-di-trans,octa-cis-undecaprenyl diphosphate + L-glutamate + ADP + phosphate + H(+) [RHEA:57928]
  L-glutamine + H2O = L-glutamate + NH4(+) [RHEA:15889]
Member: lipid II isoglutaminyl synthase (glutamine-hydrolyzing) (EC 6.3.5.13). Genes: murT (IAG44_34365, A0A7H0IMM7)
  beta-D-GlcNAc-(1->4)-Mur2Ac(oyl-L-Ala-gamma-D-Glu-L-Lys-D-Ala-D-Ala)-di-trans,octa-cis-undecaprenyl diphosphate + L-glutamine + ATP + H2O = beta-D-GlcNAc-(1->4)-Mur2Ac(oyl-L-Ala-D-isoglutaminyl-L-Lys-D-Ala-D-Ala)-di-trans,octa-cis-undecaprenyl diphosphate + L-glutamate + ADP + phosphate + H(+) [RHEA:57928]
  beta-D-GlcNAc-(1->4)-Mur2Ac(oyl-L-Ala-gamma-D-Glu-L-Lys-D-Ala-D-Ala)-di-trans,octa-cis-undecaprenyl diphosphate + ATP = beta-D-GlcNAc-(1->4)-Mur2Ac(oyl-L-Ala-gamma-D-O-P-Glu-L-Lys-D-Ala-D-Ala)-di-trans,octa-cis-undecaprenyl diphosphate + ADP [RHEA:59488]
  beta-D-GlcNAc-(1->4)-Mur2Ac(oyl-L-Ala-gamma-D-O-P-Glu-L-Lys-D-Ala-D-Ala)-di-trans,octa-cis-undecaprenyl diphosphate + NH4(+) = beta-D-GlcNAc-(1->4)-Mur2Ac(oyl-L-Ala-D-isoglutaminyl-L-Lys-D-Ala-D-Ala)-di-trans,octa-cis-undecaprenyl diphosphate + phosphate + H(+) [RHEA:57932]
Other members. Genes: IAG44_11850 (A0A7H0IBA9), IAG44_11855 (A0A7H0IBB0), IAG44_14615 (A0A7H0ICN2), IAG44_18210 (A0A7H0IEG5), IAG44_18820 (A0A7H0IES0), IAG44_29435 (A0A7H0IK38), IAG44_37110 (A0A7H0IP10), IAG44_04055 (A0A7H0IS06), IAG44_15690 (A0A7H0ISM5), IAG44_20040 (A0A7H0ISU8)
